mRNA surveillance pathway - Varanus komodoensis (Komodo dragon)
KEGG pathway vko03015
Organism: Varanus komodoensis (Komodo dragon) (Eukaryotes > Animals > Reptiles > Squamata)
Genes are placed on KEGG's reference pathway by orthology. The organism may not use every step.
Class: Genetic Information Processing > Translation

The mRNA surveillance pathway is a quality control mechanism that detects and degrades abnormal mRNAs. These pathways include nonsense-mediated mRNA decay (NMD), nonstop mRNA decay (NSD), and no-go decay (NGD). NMD is a mechanism that eliminates mRNAs containing premature translation-termination codons (PTCs). In vertebrates, PTCs trigger efficient NMD when located upstream of an exon junction complex (EJC). Upf3, together with Upf1 and Upf2, may signal the presence of the PTC to the 5'end of the transcript, resulting in decapping and rapid exonucleolytic digestion of the mRNA. In the NSD pathway, which targets mRNAs lacking termination codons, the ribosome is believed to translate through the 3' untranslated region and stall at the end of the poly(A) tail. NSD involves an eRF3-like protein, Ski7p, which is hypothesized to bind the empty A site of the ribosome and recruit the exosome to degrade the mRNA from the 3' end. NGD targets mRNAs with stalls in translation elongation for endonucleolytic cleavage in a process involving the Dom34 and Hbs1 proteins.

[Interactions and regulation (reference wiring, genes placed by orthology)]
- NCBP1 binds 123034963 [NCBP2]/123034981 [NCBP2] and UPF1.
- NUDT21 binds CPSF7/CPSF6.
- CLP1 binds PCF11.
- The complex of FIP1L1/123021926 [FIP1L1] + CPSF3 + CPSF2 + CPSF1 + CPSF4 binds the complex of WDR33 + WDR82 + PPP1CA group (PPP1CA, PPP1CB, PPP1CC, 123022913 [PPP1C]) + SSU72.
- NXF1 binds NXT2.
- SYMPK binds the complex of CSTF1 + CSTF2 + CSTF3.
- MSI2/MSI1/DAZAP1 binds PABPC4/PABPC1/PABPC1L.
- ETF1 binds the complex of UPF1 + UPF2 + UPF3B/UPF3A.
- The complex of UPF1 + UPF2 + UPF3B/UPF3A binds GSPT1.
- GSPT1 binds PABPC4/PABPC1/PABPC1L.
- SMG1 binds PPP2CB group (PPP2CB, PPP2R1A, PPP2R2C, PPP2R2D, PPP2R2A, PPP2R2B, PPP2R3B, PPP2R3A, PPP2R3C, PPP2R5A, PPP2R5B, PPP2R5D, PPP2R5E, PPP2R5C) and SMG7.
- SMG1 activates UPF1 by phosphorylation and binding.
- SMG7 binds SMG5 and UPF1.
- SMG5 binds UPF1.
- PPP2CB group binds SMG5 and SMG6.
- SMG6 binds UPF1.
- HBS1L binds PELO.

[Genes]
- NCBP1 (123028048): nuclear cap-binding protein subunit 1 [K12882]
- 123034963: nuclear cap-binding protein subunit 2-like [K12883]
- 123034981: uncharacterized protein LOC123034981 isoform X1 [K12883]
- UPF3B (123022058): regulator of nonsense transcripts 3B isoform X1 [K14328]
- UPF3A (123022669): regulator of nonsense transcripts 3A [K14328]
- RBM8A (123033028): RNA-binding protein 8A [K12876]
- MAGOH (123023332): protein mago nashi homolog isoform X1 [K12877]
- CASC3 (123031700): protein CASC3 isoform X1 [K14323]
- EIF4A3 (123022509): eukaryotic initiation factor 4A-III [K13025; EC 5.6.2.7]
- SAP18 (123029039): histone deacetylase complex subunit SAP18 [K14324]
- PNN (123026667): pinin [K13114]
- ACIN1 (123018641): apoptotic chromatin condensation inducer in the nucleus [K12875]
- RNPS1 (123025086): RNA-binding protein with serine-rich domain 1 isoform X1 [K14325]
- ALYREF (123018112): THO complex subunit 4 [K12881]
- 123034702: ATP-dependent RNA helicase DDX19B isoform X1 [K18655; EC 5.6.2.7]
- GLE1 (123028352): nucleoporin GLE1 isoform X1 [K18723]
- NXF1 (123032607): nuclear RNA export factor 1 [K14284]
- NXT2 (123022029): NTF2-related export protein 2 [K14285]
- DDX39B (123018000): spliceosome RNA helicase DDX39B [K12812; EC 5.6.2.7]
- PYM1 (123033135): partner of Y14 and mago [K14294]
- SRRM1 (123025804): serine/arginine repetitive matrix protein 1 isoform X1 [K13171]
- RNGTT (123022255): mRNA-capping enzyme isoform X1 [K13917; EC 2.7.7.50, 3.6.1.74]
- RNMT (123021554): mRNA cap guanine-N7 methyltransferase isoform X1 [K00565; EC 2.1.1.56]
- FUS (123032166): RNA-binding protein FUS [K13098]
- TARDBP (123030991): TAR DNA-binding protein 43 isoform X1 [K23600]
- 123018645: polyadenylate-binding protein 2 isoform X1 [K14396]
- PABPN1L (123022394): embryonic polyadenylate-binding protein 2 [K14396]
- NUDT21 (123025469): cleavage and polyadenylation specificity factor subunit 5 [K14397]
- CPSF7 (123021206): cleavage and polyadenylation specificity factor subunit 7 [K14398]
- CPSF6 (123033278): cleavage and polyadenylation specificity factor subunit 6 isoform X1 [K14398]
- PAPOLG (123022834): poly(A) polymerase gamma isoform X1 [K14376; EC 2.7.7.19]
- PAPOLA (123026934): poly(A) polymerase alpha [K14376; EC 2.7.7.19]
- CLP1 (123018602): polyribonucleotide 5'-hydroxyl-kinase Clp1 [K14399; EC 2.7.1.78]
- PCF11 (123029078): pre-mRNA cleavage complex 2 protein Pcf11 isoform X1 [K14400]
- CPSF1 (123035302): cleavage and polyadenylation specificity factor subunit 1 isoform X1 [K14401]
- CPSF2 (123026905): cleavage and polyadenylation specificity factor subunit 2 [K14402]
- CPSF3 (123017175): cleavage and polyadenylation specificity factor subunit 3 isoform X1 [K14403; EC 3.1.27.-]
- CPSF4 (123025029): cleavage and polyadenylation specificity factor subunit 4 [K14404]
- FIP1L1 (123016968): pre-mRNA 3'-end-processing factor FIP1 isoform X1 [K14405]
- 123021926: pre-mRNA 3'-end-processing factor FIP1-like [K14405]
- WDR33 (123026232): pre-mRNA 3' end processing protein WDR33 isoform X1 [K15542]
- WDR82 (123034345): WD repeat-containing protein 82 isoform X1 [K14962]
- 123022913: serine/threonine-protein phosphatase PP1-alpha catalytic subunit-like [K06269; EC 3.1.3.16]
- PPP1CA (123027483): serine/threonine-protein phosphatase PP1-alpha catalytic subunit [K06269; EC 3.1.3.16]
- PPP1CB (123027975): serine/threonine-protein phosphatase PP1-beta catalytic subunit [K06269; EC 3.1.3.16]
- PPP1CC (123028651): serine/threonine-protein phosphatase PP1-gamma catalytic subunit isoform X1 [K06269; EC 3.1.3.16]
- SSU72 (123030926): RNA polymerase II subunit A C-terminal domain phosphatase SSU72 [K15544; EC 3.1.3.16]
- CSTF1 (123036329): cleavage stimulation factor subunit 1 isoform X1 [K14406]
- CSTF2 (123021964): cleavage stimulation factor subunit 2 isoform X1 [K14407]
- CSTF3 (123021102): cleavage stimulation factor subunit 3 isoform X1 [K14408]
- SYMPK (123026127): LOW QUALITY PROTEIN: symplekin [K06100]
- MSI2 (123023376): RNA-binding protein Musashi homolog 2 isoform X1 [K14411]
- MSI1 (123030434): RNA-binding protein Musashi homolog 1 isoform X1 [K14411]
- DAZAP1 (123036548): DAZ-associated protein 1 isoform X1 [K14411]
- PABPC4 (123017838): polyadenylate-binding protein 4 isoform X1 [K13126]
- PABPC1 (123019130): polyadenylate-binding protein 1 isoform X1 [K13126]
- PABPC1L (123028508): polyadenylate-binding protein 1-like isoform X1 [K13126]
- ETF1 (123030305): eukaryotic peptide chain release factor subunit 1 isoform X1 [K03265]
- GSPT1 (123024946): eukaryotic peptide chain release factor GTP-binding subunit ERF3A isoform X1 [K03267]
- UPF1 (123036637): regulator of nonsense transcripts 1 isoform X1 [K14326; EC 5.6.2.5, 5.6.2.3]
- UPF2 (123019976): regulator of nonsense transcripts 2 [K14327]
- SMG1 (123025268): serine/threonine-protein kinase SMG1 isoform X1 [K08873; EC 2.7.11.1]
- SMG7 (123027939): protein SMG7 isoform X1 [K14409]
- SMG5 (123032921): protein SMG5 isoform X1 [K11125]
- SMG6 (123023638): telomerase-binding protein EST1A [K11124; EC 3.1.-.-]
- PPP2CB (123017499): serine/threonine-protein phosphatase 2A catalytic subunit beta isoform [K04382; EC 3.1.3.16]
- PPP2R1A (123017456): serine/threonine-protein phosphatase 2A 65 kDa regulatory subunit A alpha isoform [K03456]
- PPP2R2C (123016949): protein phosphatase 2, regulatory subunit B, gamma isoform X1 [K04354]
- PPP2R2D (123018520): serine/threonine-protein phosphatase 2A 55 kDa regulatory subunit B delta isoform [K04354]
- PPP2R2A (123027085): serine/threonine-protein phosphatase 2A 55 kDa regulatory subunit B alpha isoform isoform X1 [K04354]
- PPP2R2B (123035781): serine/threonine-protein phosphatase 2A 55 kDa regulatory subunit B beta isoform isoform X1 [K04354]
- PPP2R3B (123024801): serine/threonine-protein phosphatase 2A regulatory subunit B'' subunit beta isoform X1 [K11583]
- PPP2R3A (123025796): serine/threonine-protein phosphatase 2A regulatory subunit B'' subunit alpha isoform X1 [K11583]
- PPP2R3C (123026462): serine/threonine-protein phosphatase 2A regulatory subunit B'' subunit gamma [K11583]
- PPP2R5A (123019437): serine/threonine-protein phosphatase 2A 56 kDa regulatory subunit alpha isoform [K11584]
- PPP2R5B (123021800): serine/threonine-protein phosphatase 2A 56 kDa regulatory subunit beta isoform [K11584]
- PPP2R5D (123022892): serine/threonine-protein phosphatase 2A 56 kDa regulatory subunit delta isoform [K11584]
- PPP2R5E (123026238): serine/threonine-protein phosphatase 2A 56 kDa regulatory subunit epsilon isoform isoform X1 [K11584]
- PPP2R5C (123026911): serine/threonine-protein phosphatase 2A 56 kDa regulatory subunit gamma isoform isoform X1 [K11584]
- HBS1L (123020384): HBS1-like protein isoform X1 [K14416]
- PELO (123031237): protein pelota homolog [K06965]
